Inorganic Ion Transport and Metabolism in Pseudomonas saudiphocaensis 20 BN
Subsystem of EMBL GEMs Pseudomonas saudiphocaensis 20 BN, a genome-scale metabolic model of Pseudomonas saudiphocaensis 20 BN. It holds 40 reactions and 29 genes.
The model file names no subsystems; reactions are grouped by the subsystem or pathway that their identifiers have in BiGG, VMH, KEGG or MetaCyc, so a group may be only a fragment of its pathway.

1. Arsenate reductase (ASR), EC 1.20.4.1
   Arsenate + 2 Reduced glutathione => Arsenite + Oxidized glutathione + H2O  (cytosol)
   Genes: WP_037022758.1

2. Calcium / sodium antiporter (1:1) (CAt6pp)
   Calcium [cytosol] + Sodium [periplasm] <=> Sodium [cytosol] + Calcium [periplasm]
   Genes: WP_037023563.1 or WP_037023565.1

3. Chloride transport out via proton antiport (2:1) (periplasm) (CLt3_2pp)
   H+ [cytosol] + 2 Chloride [periplasm] => 2 Chloride [cytosol] + H+ [periplasm]

4. Cuprous Oxidase (Cu+1) (CU1Opp), EC 1.16.3
   4 Cu+ + 4 H+ + O2 => 4 Cu2+ + 2 H2O  (periplasm)
   Genes: WP_037022504.1

5. Copper transport in via permease (no H+) (CU2tpp)
   Cu2+ [periplasm] => Cu2+ [cytosol]
   Genes: WP_037022858.1

6. Cyanide sulfurtransferase (periplasmic) (CYANSTpp), EC 2.8.1.1
   Hydrogen cyanide + Thiosulfate => H+ + Sulfite + Thiocyanate  (periplasm)
   Genes: WP_037021811.1

7. FMNH2-dependent monooxygenase (FDMO), EC 1.14.14.5
   Reduced FMN + Isethionic acid + O2 => FMN + Glycolaldehyde + H+ + H2O + Sulfite  (cytosol)
   Genes: WP_037024932.1

8. FMNH2-dependent monooxygenase (methanesulfonate) (FDMO2), EC 1.14.14.5
   Reduced FMN + Methanesulfonate + O2 => Formaldehyde + FMN + H+ + H2O + Sulfite  (cytosol)
   Genes: WP_037024932.1

9. FMNH2-dependent monooxygenase (ethanesulfonate) (FDMO3)
   Ethanesulfonate + Reduced FMN + O2 => Acetaldehyde + FMN + H+ + H2O + Sulfite  (cytosol)
   Genes: WP_037024932.1

10. FMNH2-dependent monooxygenase (butanesulfonate) (FDMO4), EC 1.14.14.5
   Butanesulfonate + Reduced FMN + O2 => Butanal + FMN + H+ + H2O + Sulfite  (cytosol)
   Genes: WP_037024932.1

11. FMNH2-dependent monooxygenase (sulfoacetate) (FDMO6)
   Reduced FMN + O2 + Sulfoacetate => FMN + Glyoxylate + H+ + H2O + Sulfite  (cytosol)
   Genes: WP_037024932.1

12. Fe-enterobactin transport via ABC system (periplasm) (FEENTERabcpp), EC 3.6.3.34
   ATP [cytosol] + H2O [cytosol] + Fe-enterobactin [periplasm] => ADP [cytosol] + Fe-enterobactin [cytosol] + H+ [cytosol] + Phosphate [cytosol]

13. Fe-enterobactin reduction (Fe(III)-unloading) (FEENTERR3)
   2 Fe-enterobactin + Reduced riboflavin => 2 Enterochelin + 2 Fe2+ + 2 H+ + Riboflavin  (cytosol)

14. Iron (Fe+2) transport out via proton antiport (periplasm) (FE2t3pp)
   Fe2+ [cytosol] + H+ [periplasm] => H+ [cytosol] + Fe2+ [periplasm]
   Genes: WP_037023805.1

15. Iron (+2) transport in via permease (no H+) (FE2tpp)
   Fe2+ [periplasm] => Fe2+ [cytosol]
   Genes: WP_037022858.1

16. Ferroxidase (FEROpp), EC 1.16.3.1
   4 Fe2+ + 4 H+ + O2 => 4 Fe3+ + 2 H2O  (periplasm)
   Genes: WP_037022504.1

17. Iron (III) transport via ABC system (periplasm to cytoplasm) (FE3abcpp), EC 3.6.3.30
   ATP [cytosol] + H2O [cytosol] + Fe3+ [periplasm] => ADP [cytosol] + Fe3+ [cytosol] + H+ [cytosol] + Phosphate [cytosol]
   Genes: WP_037024205.1 and WP_037024206.1 and WP_037026994.1

18. Enterochelin transport (secretion periplasm) (FEENTERtex)
   Enterochelin [periplasm] + H+ [periplasm] => H+ [cytosol] + Enterochelin [extracellular space]
   Genes: WP_037026749.1

19. Mercury (Hg+2) transport out via proton antiport (periplasm) (HG2t3pp)
   Hg2+ [cytosol] + H+ [periplasm] => H+ [cytosol] + Hg2+ [periplasm]
   Genes: WP_037023805.1

20. Magnesium (Mg+2) ABC transporter (ubtake, periplasm) (MG2uabcpp), EC 3.6.3.2
   ATP [cytosol] + H2O [cytosol] + Magnesium [periplasm] => ADP [cytosol] + H+ [cytosol] + Magnesium [cytosol] + Phosphate [cytosol]
   Genes: WP_037021713.1 or WP_037026485.1

21. Nitrious oxide transport (diffusion) (N2Otpp)
   Nitrous oxide [periplasm] <=> Nitrous oxide [cytosol]
   Genes: none (spontaneous)

22. Sodium proton antiporter (H:NA is 2) (periplasm) (NAt3_2pp)
   Sodium [cytosol] + 2 H+ [periplasm] => 2 H+ [cytosol] + Sodium [periplasm]
   Genes: WP_037023035.1

23. Sodium transport out via proton antiport (cytoplasm to periplasm) (NAt3pp)
   Sodium [cytosol] + H+ [periplasm] => H+ [cytosol] + Sodium [periplasm]
   Genes: WP_037023247.1 or WP_037024003.1 or WP_037025922.1

24. Ammonia reversible transport (periplasm) (NH4tpp)
   Ammonium [periplasm] <=> Ammonium [cytosol]
   Genes: none (spontaneous)

25. Nickle (Ni+2) transport out via proton antiport (periplasm) (NI2t3pp)
   Nickel [cytosol] + H+ [periplasm] => H+ [cytosol] + Nickel [periplasm]
   Genes: WP_037023805.1 or WP_037024377.1

26. NO transport (diffusion) (NOtpp)
   Nitric oxide [periplasm] <=> Nitric oxide [cytosol]
   Genes: none (spontaneous)

27. O2 transport via diffusion (periplasm) (O2tpp)
   O2 [periplasm] <=> O2 [cytosol]
   Genes: none (spontaneous)

28. Phosphate transport via ABC system (uptake, periplasm) (PIuabcpp), EC 3.6.3.27
   ATP [cytosol] + H2O [cytosol] + Phosphate [periplasm] => ADP [cytosol] + H+ [cytosol] + 2 Phosphate [cytosol]
   Genes: WP_037024169.1 and WP_037024171.1 and WP_037024172.1 and WP_037024173.1

29. Sulfate transport in via proton symport (periplasm to cytoplasm) (SO4t2pp)
   H+ [periplasm] + Sulfate [periplasm] => H+ [cytosol] + Sulfate [cytosol]
   Genes: WP_037026489.1

30. Cadmium (Cd+2) transport out via proton antiport (periplasm) (CD2t3pp)
   Cadmium [cytosol] + H+ [periplasm] => H+ [cytosol] + Cadmium [periplasm]
   Genes: WP_037023805.1 or WP_037024377.1

31. Cadmium (+2) transport in via permease (no H+) (CD2tpp)
   Cadmium [periplasm] => Cadmium [cytosol]
   Genes: WP_037022858.1

32. Cobalt (Co+2) transport out via proton antiport (periplasm) (COBALT2t3pp)
   Co2+ [cytosol] + H+ [periplasm] => H+ [cytosol] + Co2+ [periplasm]
   Genes: WP_037023805.1 or WP_037024377.1

33. Cobalt transport in via permease (no H+) (COBALT2tpp)
   Co2+ [periplasm] => Co2+ [cytosol]
   Genes: WP_037022858.1

34. Potassium transport in via proton symport (periplasm) (Kt2pp)
   H+ [periplasm] + Potassium [periplasm] => H+ [cytosol] + Potassium [cytosol]
   Genes: WP_037024838.1 or (WP_037021921.1 and WP_037024838.1)

35. Potassium transport out via proton antiport (periplasm) (Kt3pp)
   Potassium [cytosol] + H+ [periplasm] => H+ [cytosol] + Potassium [periplasm]
   Genes: WP_037023247.1

36. Manganese (Mn+2) transport out via proton antiport (periplasm) (MN2t3pp)
   Mn2+ [cytosol] + H+ [periplasm] => H+ [cytosol] + Mn2+ [periplasm]
   Genes: WP_037023805.1 or WP_037024377.1

37. Manganese transport in via permease (no H+) (MN2tpp)
   Mn2+ [periplasm] => Mn2+ [cytosol]
   Genes: WP_037022858.1

38. Zinc (Zn+2) transport out via proton antiport (periplasm) (ZN2t3pp)
   Zinc [cytosol] + H+ [periplasm] => H+ [cytosol] + Zinc [periplasm]
   Genes: WP_037023805.1 or WP_037024377.1

39. Zinc transport in via permease (no H+) (ZN2tpp)
   Zinc [periplasm] => Zinc [cytosol]
   Genes: WP_037022858.1

40. Zinc (Zn+2) transport via ABC system (periplasm) (ZNabcpp), EC 3.6.3.5
   ATP [cytosol] + H2O [cytosol] + Zinc [periplasm] => ADP [cytosol] + H+ [cytosol] + Phosphate [cytosol] + Zinc [cytosol]
   Genes: WP_037024703.1 and WP_037024704.1 and WP_037026897.1

Genes: WP_037022758.1, WP_037023563.1, WP_037023565.1, WP_037023805.1, WP_037024377.1, WP_037022858.1, WP_037022504.1, WP_037021811.1, WP_037024932.1, WP_037024205.1, WP_037024206.1, WP_037026994.1, WP_037026749.1, WP_037024838.1, WP_037021921.1, WP_037023247.1, WP_037021713.1, WP_037026485.1, WP_037023035.1, WP_037024003.1, WP_037025922.1, WP_037024169.1, WP_037024171.1, WP_037024172.1, WP_037024173.1, WP_037026489.1, WP_037024703.1, WP_037024704.1, WP_037026897.1